MapMan bin: Lipid metabolism > lipid degradation > triacylglycerol lipase activities > diacyl-/triacylglycerol lipase activities > lipase (ATGL)
Species: Zoysia japonica ssp. nagirizaki
Database: MapMan bin assignment (PLAZA 5.0)
Identifier: 5.7.1.2.4
Parent bin: Lipid metabolism > lipid degradation > triacylglycerol lipase activities > diacyl-/triacylglycerol lipase activities

Genes assigned to this bin (1):
- Zjn_sc00094.1.g00780.1.sm.mkhc
